mitoYeastGEM (mitoYeast-GEM): Biosynthesis of amino acids
Organism: Saccharomyces cerevisiae S288C
138 reactions and 122 genes.

reaction | equation | compartment | EC | gene rule | PMID
r_0020: 2-deoxy-D-arabino-heptulosonate 7-phosphate synthetase | D-erythrose 4-phosphate + H2O + phosphoenolpyruvate -> 7-phospho-2-dehydro-3-deoxy-D-arabino-heptonic acid + phosphate | mitochondrion | 2.5.1.54 | ARO3 | -
r_0028: 2-methylcitrate synthase | H2O + oxaloacetate + propionyl-CoA -> 2-methylcitrate + coenzyme A + H+ | mitochondrion | 2.3.3.1 | CIT3 | -
r_0030: 2-oxo-4-methyl-3-carboxypentanoate decarboxylation | (2S)-2-isopropyl-3-oxosuccinate + H+ -> 4-methyl-2-oxopentanoate + carbon dioxide | mitochondrion | 2.6.1.42 | BAT1 | -
r_0700: leucine transaminase | 2-oxoglutarate + L-leucine <-> 4-methyl-2-oxopentanoate + L-glutamate | mitochondrion | 2.6.1.42 | BAT1 | -
r_0118: acteylornithine transaminase | 2-acetamido-5-oxopentanoate + L-glutamate -> 2-oxoglutarate + N(2)-acetyl-L-ornithine | mitochondrion | 2.6.1.11 | ARG8 | -
r_0664: isoleucine transaminase | 2-oxoglutarate + L-isoleucine <-> (S)-3-methyl-2-oxopentanoate + L-glutamate | mitochondrion | 2.6.1.42 | BAT1 | -
r_0217: aspartate transaminase | L-glutamate + oxaloacetate -> 2-oxoglutarate + L-aspartate | mitochondrion | 2.6.1.1 | AAT1 | -
r_0674: L-alanine transaminase | 2-oxoglutarate + L-alanine <-> L-glutamate + pyruvate | mitochondrion | 2.6.1.2 | ALT1 | -
r_0761: N-acteylglutamate synthase | acetyl-CoA + L-glutamate <-> coenzyme A + H+ + N-acetyl-L-glutamate | mitochondrion | 2.3.1.1, 2.3.1.35 | ARG2 or ARG7 | -
r_0115: acetylglutamate kinase | ATP + N-acetyl-L-glutamate -> ADP + N-acetyl-L-gamma-glutamyl phosphate | mitochondrion | 1.2.1.38, 2.7.2.8 | ARG56 | -
r_0759: N-acetyl-g-glutamyl-phosphate reductase | H+ + N-acetyl-L-gamma-glutamyl phosphate + NADPH -> 2-acetamido-5-oxopentanoate + NADP(+) + phosphate | mitochondrion | 1.2.1.38, 2.7.2.8 | ARG56 | -
r_2131: isocitrate dehydrogenase | isocitrate + NADP(+) -> 2-oxoglutarate + carbon dioxide + NADPH | mitochondrion | 1.1.1.42 | IDP1 | -
r_0682: L-erythro-4-hydroxyglutamate:2-oxoglutarate aminotransferase | 2-oxoglutarate + erythro-4-hydroxy-L-glutamic acid -> 4-hydroxy-2-oxoglutarate + L-glutamate | mitochondrion | 2.6.1.1 | AAT1 | -
r_0818: ornithine transacetylase | L-glutamate + N(2)-acetyl-L-ornithine -> N-acetyl-L-glutamate + ornithine | mitochondrion | 2.3.1.1, 2.3.1.35 | ARG7 | -
r_1088: valine transaminase, mitochondiral | 2-oxoglutarate + L-valine <-> 3-methyl-2-oxobutanoate + L-glutamate | mitochondrion | 2.6.1.42 | BAT1 | -
r_0025: 2-isopropylmalate synthase | 3-methyl-2-oxobutanoate + acetyl-CoA + H2O -> 2-isopropylmalate + coenzyme A + H+ | mitochondrion | 2.3.3.13 | LEU4 or LEU9 | -
r_1838: homocitrate synthase | 2-oxoglutarate + acetyl-CoA + H2O -> coenzyme A + H+ + homocitrate | mitochondrion | 2.3.3.14 | LYS21 or LYS20 | -
r_0027: 2-methylcitrate dehydratase | homocitrate <-> but-1-ene-1,2,4-tricarboxylic acid + H2O | mitochondrion | 4.2.1.36 | LYS4 | -
r_0542: homoacontinate hydratase | but-1-ene-1,2,4-tricarboxylic acid + H2O <-> homoisocitrate | mitochondrion | 4.2.1.36 | ACO2 or LYS4 | -
r_0545: homoisocitrate dehydrogenase | homoisocitrate + NAD -> 2-oxoadipic acid + carbon dioxide + H+ + NADH | mitochondrion | 1.1.1.87 | LYS12 | -
r_0016: 2-aceto-2-hydroxybutanoate synthase | 2-oxobutanoate + H+ + pyruvate -> (S)-2-acetyl-2-hydroxybutanoate + carbon dioxide | mitochondrion | 2.2.1.6 | (ILV6 and ILV2) or ILV2 | -
r_0669: ketol-acid reductoisomerase (2-aceto-2-hydroxybutanoate) | (S)-2-acetyl-2-hydroxybutanoate + H+ + NADPH -> (2R,3R)-2,3-dihydroxy-3-methylpentanoate + NADP(+) | mitochondrion | 1.1.1.86 | ILV5 | -
r_0353: dihydroxy-acid dehydratase (2,3-dihydroxy-3-methylpentanoate) | (2R,3R)-2,3-dihydroxy-3-methylpentanoate -> (S)-3-methyl-2-oxopentanoate + H2O | mitochondrion | 4.2.1.9 | ILV3 | -
r_0097: acetolactate synthase | H+ + 2 pyruvate -> 2-acetyllactic acid + carbon dioxide | mitochondrion | 2.2.1.6 | (ILV6 and ILV2) or ILV2 | -
r_0096: acetohydroxy acid isomeroreductase | 2-acetyllactic acid + H+ + NADPH -> (R)-2,3-dihydroxy-3-methylbutanoate + NADP(+) | mitochondrion | 1.1.1.86 | ILV5 | -
r_0352: dihydroxy-acid dehydratase (2,3-dihydroxy-3-methylbutanoate) | (R)-2,3-dihydroxy-3-methylbutanoate -> 3-methyl-2-oxobutanoate + H2O | mitochondrion | 4.2.1.9 | ILV3 | -
r_0060: 3-isopropylmalate dehydratase | (2R,3S)-3-isopropylmalate <-> 2-isopropylmaleic acid + H2O | cytoplasm | 4.2.1.33 | LEU1 | -
r_0023: 2-isopropylmalate hydratase | 2-isopropylmaleic acid + H2O <-> 2-isopropylmalate | cytoplasm | 4.2.1.33 | LEU1 | -
r_0061: 3-isopropylmalate dehydrogenase | (2R,3S)-3-isopropylmalate + NAD -> (2S)-2-isopropyl-3-oxosuccinate + H+ + NADH | cytoplasm | 1.1.1.85 | LEU2 | -
r_0029: 2-oxo-4-methyl-3-carboxypentanoate decarboxylation | (2S)-2-isopropyl-3-oxosuccinate + H+ -> 4-methyl-2-oxopentanoate + carbon dioxide | cytoplasm | 2.6.1.42 | BAT2 | -
r_0699: leucine transaminase | 2-oxoglutarate + L-leucine <-> 4-methyl-2-oxopentanoate + L-glutamate | cytoplasm | 2.6.1.42 | BAT2 | -
r_0018: 2-aminoadipate transaminase | 2-oxoadipic acid + L-glutamate <-> 2-oxoglutarate + L-2-aminoadipate | cytoplasm | 2.6.1.39, 2.6.1.57, 2.6.1.7 | YER152C or ARO8 or BNA3 | -
r_0216: aspartate transaminase | 2-oxoglutarate + L-aspartate <-> L-glutamate + oxaloacetate | cytoplasm | 2.6.1.1 | AAT2 | -
r_0468: glutamate 5-kinase | ATP + L-glutamate -> ADP + L-gamma-glutamyl phosphate | cytoplasm | 2.7.2.11 | PRO1 | -
r_0473: glutamate-5-semialdehyde dehydrogenase | H+ + L-gamma-glutamyl phosphate + NADPH -> L-glutamic 5-semialdehyde + NADP(+) + phosphate | cytoplasm | 1.2.1.41 | PRO2 | -
r_0659: isocitrate dehydrogenase (NADP) | isocitrate + NADP(+) <-> 2-oxoglutarate + carbon dioxide + NADPH | cytoplasm | 1.1.1.42 | IDP2 | -
r_0472: glutamate synthase (NADH2) | 2-oxoglutarate + H+ + L-glutamine + NADH -> 2 L-glutamate + NAD | cytoplasm | 1.4.1.14 | GLT1 | -
r_0476: glutamine synthetase | ammonium + ATP + L-glutamate -> ADP + H+ + L-glutamine + phosphate | cytoplasm | 6.3.1.2 | GLN1 | -
r_0203: anthranilate synthase | chorismate + L-glutamine -> anthranilate + H+ + L-glutamate + pyruvate | cytoplasm | 4.1.3.27 | TRP2 and TRP3 | -
r_0202: anthranilate phosphoribosyltransferase | anthranilate + PRPP -> diphosphate + N-(5-phospho-beta-D-ribosyl)anthranilate | cytoplasm | 2.4.2.18 | TRP4 | -
r_0913: phosphoribosylanthranilate isomerase | N-(5-phospho-beta-D-ribosyl)anthranilate -> 1-(2-carboxyphenylamino)-1-deoxy-D-ribulose 5-phosphate | cytoplasm | 5.3.1.24 | TRP1 | -
r_0566: indole-3-glycerol-phosphate synthase | 1-(2-carboxyphenylamino)-1-deoxy-D-ribulose 5-phosphate + H+ -> 1-C-(indol-3-yl)glycerol 3-phosphate + carbon dioxide + H2O | cytoplasm | 4.1.1.48, 4.1.3.27 | TRP3 | -
r_1055: tryptophan synthase (indoleglycerol phosphate) | 1-C-(indol-3-yl)glycerol 3-phosphate + L-serine -> glyceraldehyde 3-phosphate + H2O + L-tryptophan | cytoplasm | 4.2.1.20 | TRP5 | -
r_0450: fructose-bisphosphate aldolase | D-fructose 1,6-bisphosphate <-> dihydroxyacetone phosphate + glyceraldehyde 3-phosphate | cytoplasm | 4.1.2.13 | FBA1 | -
r_0322: D-fructose 1-phosphate D-glyceraldehyde-3-phosphate-lyase | D-fructose 1-phosphate <-> D-glyceraldehyde + dihydroxyacetone phosphate | cytoplasm | 4.1.2.13 | FBA1 | -
r_0990: sedoheptulose 1,7-bisphosphate D-glyceraldehyde-3-phosphate-lyase | sedoheptulose 1,7-bisphosphate <-> D-erythrose 4-phosphate + dihydroxyacetone phosphate | cytoplasm | 4.1.2.13 | FBA1 | -
r_0042: 3-deoxy-D-arabino-heptulosonate 7-phosphate synthetase | D-erythrose 4-phosphate + H2O + phosphoenolpyruvate -> 7-phospho-2-dehydro-3-deoxy-D-arabino-heptonic acid + phosphate | cytoplasm | 2.5.1.54 | ARO4 or ARO3 | -
r_0040: 3-dehydroquinate synthase | 7-phospho-2-dehydro-3-deoxy-D-arabino-heptonic acid -> 3-dehydroquinate + phosphate | cytoplasm | 1.1.1.25, 2.5.1.19, 2.7.1.71, 4.2.1.10, 4.2.3.4 | ARO1 | -
r_0039: 3-dehydroquinate dehydratase | 3-dehydroquinate -> 3-dehydroshikimate + H2O | cytoplasm | 1.1.1.25, 2.5.1.19, 2.7.1.71, 4.2.1.10, 4.2.3.4 | ARO1 | -
r_0996: shikimate dehydrogenase | 3-dehydroshikimate + H+ + NADPH -> NADP(+) + shikimate | cytoplasm | 1.1.1.25, 2.5.1.19, 2.7.1.71, 4.2.1.10, 4.2.3.4 | ARO1 | -
r_0997: shikimate kinase | ATP + shikimate -> 3-phosphoshikimic acid + ADP + H+ | cytoplasm | 1.1.1.25, 2.5.1.19, 2.7.1.71, 4.2.1.10, 4.2.3.4 | ARO1 | -
r_0065: 3-phosphoshikimate 1-carboxyvinyltransferase | 3-phosphoshikimic acid + phosphoenolpyruvate -> 5-O-(1-carboxyvinyl)-3-phosphoshikimic acid + phosphate | cytoplasm | 1.1.1.25, 2.5.1.19, 2.7.1.71, 4.2.1.10, 4.2.3.4 | ARO1 | -
r_0279: chorismate synthase | 5-O-(1-carboxyvinyl)-3-phosphoshikimic acid -> chorismate + phosphate | cytoplasm | 4.2.3.5 | ARO2 | -
r_0278: chorismate mutase | chorismate -> prephenate | cytoplasm | 5.4.99.5 | ARO7 | -
r_0938: prephenate dehydratase | H+ + prephenate -> carbon dioxide + H2O + keto-phenylpyruvate | cytoplasm | 4.2.1.51 | PHA2 | -
r_0851: phenylalanine transaminase | 2-oxoglutarate + L-phenylalanine <-> keto-phenylpyruvate + L-glutamate | cytoplasm | 2.6.1.39, 2.6.1.57 | ARO8 | -
r_0538: histidinol-phosphate transaminase | 3-(imidazol-4-yl)-2-oxopropyl dihydrogen phosphate + L-glutamate -> 2-oxoglutarate + L-histidinol phosphate | cytoplasm | 2.6.1.9 | HIS5 | -
r_0663: isoleucine transaminase | 2-oxoglutarate + L-isoleucine <-> (S)-3-methyl-2-oxopentanoate + L-glutamate | cytoplasm | 2.6.1.42 | BAT2 | -
r_0918: phosphoserine transaminase | 3-phospho-hydroxypyruvate + L-glutamate -> 2-oxoglutarate + 3-phospho-serine | cytoplasm | 2.6.1.52 | SER1 | -
r_0681: L-erythro-4-hydroxyglutamate:2-oxoglutarate aminotransferase | 2-oxoglutarate + erythro-4-hydroxy-L-glutamic acid -> 4-hydroxy-2-oxoglutarate + L-glutamate | cytoplasm | 2.6.1.1 | AAT2 | -
r_0989: saccharopine dehydrogenase (NADP, L-glutamate forming) | H+ + L-allysine + L-glutamate + NADPH -> H2O + L-saccharopine + NADP(+) | cytoplasm | 1.5.1.10 | LYS9 | -
r_0988: saccharopine dehydrogenase (NAD, L-lysine forming) | H2O + L-saccharopine + NAD -> 2-oxoglutarate + H+ + L-lysine + NADH | cytoplasm | 1.5.1.7 | LYS1 | -
r_1056: tryptophan transaminase | 2-oxoglutarate + L-tryptophan -> indole-3-pyruvate + L-glutamate | cytoplasm | 2.6.1.39, 2.6.1.57 | ARO8 | -
r_1063: tyrosine transaminase | 3-(4-hydroxyphenyl)pyruvate + L-glutamate <-> 2-oxoglutarate + L-tyrosine | cytoplasm | 2.6.1.39, 2.6.1.57 | ARO8 | -
r_1087: valine transaminase | 2-oxoglutarate + L-valine <-> 3-methyl-2-oxobutanoate + L-glutamate | cytoplasm | 2.6.1.42 | BAT2 | -
r_0024: 2-isopropylmalate synthase | 3-methyl-2-oxobutanoate + acetyl-CoA + H2O -> 2-isopropylmalate + coenzyme A + H+ | cytoplasm | 2.3.3.13 | LEU4 or LEU9 | -
r_0917: phosphoserine phosphatase (L-serine) | 3-phospho-serine + H2O -> L-serine + phosphate | cytoplasm | 3.1.3.3 | SER2 | -
r_0309: cystathionine beta-synthase | L-homocysteine + L-serine -> H2O + L-cystathionine | cytoplasm | 4.2.1.22 | CYS4 | -
r_0308: cystathionine b-lyase | H2O + L-cystathionine -> ammonium + L-homocysteine + pyruvate | cytoplasm | 4.4.1.8 | IRC7 or STR3 | -
r_0085: 5-methyltetrahydropteroyltriglutamate-homocysteine S-methyltransferase | 5-methyltetrahydropteroyltri-L-glutamic acid + L-homocysteine -> L-methionine + tetrahydropteroyltri-L-glutamic acid | cytoplasm | 2.1.1.14 | MET6 | -
r_0726: methionine adenosyltransferase | ATP + H2O + L-methionine -> diphosphate + phosphate + S-adenosyl-L-methionine | cytoplasm | 2.5.1.6 | SAM2 or SAM1 | -
r_0727: methionine synthase | 5-methyltetrahydrofolate + L-homocysteine -> H+ + L-methionine + THF | cytoplasm | 2.1.1.14 | MET6 | -
r_0502: glycine hydroxymethyltransferase | L-serine + THF <-> 5,10-methylenetetrahydrofolate + H2O + L-glycine | cytoplasm | 2.1.2.1 | SHM2 | -
r_0958: pyruvate carboxylase | ATP + bicarbonate + pyruvate -> ADP + H+ + oxaloacetate + phosphate | cytoplasm | 6.4.1.1 | PYC2 or PYC1 | -
r_0310: cystathionine g-lyase | H2O + L-cystathionine -> 2-oxobutanoate + ammonium + L-cysteine | cytoplasm | 4.4.1.1 | CYS3 | -
r_0311: cystathionine gamma-synthase | L-cysteine + O-acetyl-L-homoserine -> acetate + H+ + L-cystathionine | cytoplasm | 2.5.1.48 | STR2 | -
r_0815: O-succinylhomoserine lyase (L-cysteine) | L-cysteine + O-succinyl-L-homoserine <-> H+ + L-cystathionine + succinate | cytoplasm | 4.4.1.1 | HSU1 or YML082W or CYS3 | -
r_0689: L-serine deaminase | L-serine -> ammonium + pyruvate | cytoplasm | 4.3.1.17, 4.3.1.19 | CHA1 | -
r_0537: histidinol-phosphatase | H2O + L-histidinol phosphate -> L-histidinol + phosphate | cytoplasm | 3.1.3.15 | HIS2 | -
r_0536: histidinol dehydrogenase | H2O + L-histidinol + 2 NAD -> 3 H+ + L-histidine + 2 NADH | cytoplasm | 1.1.1.23, 3.5.4.19, 3.6.1.31 | HIS4 | -
r_1048: transaldolase | glyceraldehyde 3-phosphate + sedoheptulose 7-phosphate <-> D-erythrose 4-phosphate + D-fructose 6-phosphate | cytoplasm | 2.2.1.2 | NQM1 or TAL1 | -
r_1050: transketolase 2 | D-erythrose 4-phosphate + D-xylulose 5-phosphate <-> D-fructose 6-phosphate + glyceraldehyde 3-phosphate | cytoplasm | 2.2.1.1 | TKL2 or TKL1 | -
r_0886: phosphofructokinase | ATP + D-fructose 6-phosphate -> ADP + D-fructose 1,6-bisphosphate + H+ | cytoplasm | 2.7.1.11 | PFK2 or (PFK1 and PFK2) | -
r_0486: glyceraldehyde-3-phosphate dehydrogenase | glyceraldehyde 3-phosphate + NAD + phosphate <-> 1,3-bisphospho-D-glycerate + H+ + NADH | cytoplasm | 1.2.1.12 | TDH3 or TDH1 or TDH2 | -
r_0356: diphosphoglyceromutase | 1,3-bisphospho-D-glycerate <-> 2,3-bisphospho-D-glyceric acid + H+ | cytoplasm | 5.4.2.11 | GPM1 | -
r_0892: phosphoglycerate kinase | 1,3-bisphospho-D-glycerate + ADP <-> 3-phosphonato-D-glycerate(3-) + ATP | cytoplasm | 2.7.2.3 | PGK1 | -
r_0891: phosphoglycerate dehydrogenase | 3-phosphonato-D-glycerate(3-) + NAD -> 3-phospho-hydroxypyruvate + H+ + NADH | cytoplasm | 1.1.1.399, 1.1.1.95 | SER3 or SER33 | -
r_0893: phosphoglycerate mutase | 3-phosphonato-D-glycerate(3-) <-> 2-phospho-D-glyceric acid | cytoplasm | 5.4.2.11 | YOR283W or GPM1 | -
r_0366: enolase | 2-phospho-D-glyceric acid <-> H2O + phosphoenolpyruvate | cytoplasm | 4.2.1.11 | ERR2 or ENO1 or ENO2 or ERR3 or ERR1 | -
r_0962: pyruvate kinase | ADP + H+ + phosphoenolpyruvate -> ATP + pyruvate | cytoplasm | 2.7.1.40 | CDC19 or PYK2 | -
r_1049: transketolase 1 | D-xylulose 5-phosphate + ribose-5-phosphate <-> glyceraldehyde 3-phosphate + sedoheptulose 7-phosphate | cytoplasm | 2.2.1.1 | TKL2 or TKL1 | -
r_1054: triose-phosphate isomerase | dihydroxyacetone phosphate <-> glyceraldehyde 3-phosphate | cytoplasm | 5.3.1.1 | TPI1 | -
r_0887: phosphofructokinase (s7p) | ATP + sedoheptulose 7-phosphate -> ADP + H+ + sedoheptulose 1,7-bisphosphate | cytoplasm | 2.7.1.11 | PFK2 or (PFK1 and PFK2) | -
r_2126: sedoheptulose bisphosphatase | sedoheptulose 1,7-bisphosphate -> phosphate + sedoheptulose 7-phosphate | cytoplasm | 3.1.3.37 | SHB17 | -
r_0563: Imidazole-glycerol-3-phosphate synthase | 5-[(5-phospho-1-deoxy-D-ribulos-1-ylamino)methylideneamino]-1-(5-phospho-D-ribosyl)imidazole-4-carboxamide + L-glutamine -> AICAR + D-erythro-1-(imidazol-4-yl)glycerol 3-phosphate + H+ + L-glutamate | cytoplasm | 2.4.2.-, 4.1.3.- | HIS7 | -
r_0564: imidazoleglycerol-phosphate dehydratase | D-erythro-1-(imidazol-4-yl)glycerol 3-phosphate -> 3-(imidazol-4-yl)-2-oxopropyl dihydrogen phosphate + H2O | cytoplasm | 4.2.1.19 | HIS3 | -
r_0678: L-aminoadipate-semialdehyde dehydrogenase (NADPH) | ATP + H+ + L-2-aminoadipate + NADPH -> AMP + diphosphate + L-allysine + NADP(+) | cytoplasm | 1.2.1.31, 1.2.1.95, 2.7.8.7 | LYS2 and LYS5 | -
r_0069: 4-hydroxy-L-threonine synthase | 4-(phosphonooxy)-L-threonine + H2O -> 4-hydroxy-L-threonine + phosphate | cytoplasm | 4.2.3.1 | THR4 | -
r_0215: aspartate kinase | ATP + L-aspartate -> 4-phospho-L-aspartate + ADP | cytoplasm | 2.7.2.4 | HOM3 | -
r_0219: aspartate-semialdehyde dehydrogenase | 4-phospho-L-aspartate + H+ + NADPH -> L-aspartate 4-semialdehyde + NADP(+) + phosphate | cytoplasm | 1.2.1.11 | HOM2 | -
r_0546: homoserine dehydrogenase (NADH) | H+ + L-aspartate 4-semialdehyde + NADH -> L-homoserine + NAD | cytoplasm | 1.1.1.3 | HOM6 | -
r_0548: homoserine kinase | ATP + L-homoserine -> ADP + H+ + O-phospho-L-homoserine | cytoplasm | 2.7.1.39 | THR1 | -
r_1041: threonine synthase | H2O + O-phospho-L-homoserine -> L-threonine + phosphate | cytoplasm | 4.2.3.1 | THR4 | -
r_0692: L-threonine deaminase | L-threonine -> 2-oxobutanoate + ammonium | cytoplasm | 4.3.1.17, 4.3.1.19 | CHA1 | -
r_1040: threonine aldolase | L-threonine -> acetaldehyde + L-glycine | cytoplasm | 4.1.2.48 | GLY1 | -
r_0547: homoserine dehydrogenase (NADP) | H+ + L-aspartate 4-semialdehyde + NADPH -> L-homoserine + NADP(+) | cytoplasm | 1.1.1.3 | HOM6 | -
r_0300: citrate synthase | acetyl-CoA + H2O + oxaloacetate -> citrate + coenzyme A + H+ | mitochondrion | 2.3.3.1 | CIT1 or CIT3 | -
r_0302: citrate to cis-aconitate(3-) | citrate <-> cis-aconitate + H2O | mitochondrion | 4.2.1.3 | ACO1 | -
r_0280: cis-aconitate(3-) to isocitrate | cis-aconitate + H2O <-> isocitrate | mitochondrion | 4.2.1.3 | ACO1 | -
r_0658: isocitrate dehydrogenase (NAD+) | isocitrate + NAD -> 2-oxoglutarate + carbon dioxide + NADH | mitochondrion | 1.1.1.41 | IDH1 and IDH2 | -
r_0303: citrate to cis-aconitate(3-), cytoplasmic | citrate <-> cis-aconitate + H2O | cytoplasm | 4.2.1.3 | ACO1 | -
r_2305: cis-aconitate(3-) to isocitrate | cis-aconitate + H2O <-> isocitrate | cytoplasm | 4.2.1.3 | ACO1 | -
r_0312: cysteine synthase | hydrogen sulfide + O-acetyl-L-serine -> acetate + H+ + L-cysteine | cytoplasm | 2.5.1.47, 2.5.1.49 | MET17 or MCY1 | -
r_0503: glycine hydroxymethyltransferase | L-serine + THF <-> 5,10-methylenetetrahydrofolate + H2O + L-glycine | mitochondrion | 2.1.2.1 | SHM1 | -
r_0543: homocitrate synthase | 2-oxoglutarate + acetyl-CoA + H2O -> coenzyme A + H+ + homocitrate | nucleus | 2.3.3.14 | LYS21 or LYS20 | -
r_0661: isocitrate dehydrogenase (NADP+), peroxisomal | isocitrate + NADP(+) -> 2-oxoglutarate + carbon dioxide + NADPH | peroxisome | 1.1.1.42 | IDP3 | -
r_0218: aspartate transaminase | 2-oxoglutarate + L-aspartate <-> L-glutamate + oxaloacetate | peroxisome | 2.6.1.1 | AAT2 | -
r_1065: tyrosine transaminase | 3-(4-hydroxyphenyl)pyruvate + L-glutamate -> 2-oxoglutarate + L-tyrosine | peroxisome | 2.6.1.1 | AAT2 | -
r_0683: L-erythro-4-hydroxyglutamate:2-oxoglutarate aminotransferase | 2-oxoglutarate + erythro-4-hydroxy-L-glutamic acid -> 4-hydroxy-2-oxoglutarate + L-glutamate | peroxisome | 2.6.1.1 | AAT2 | -
r_0301: citrate synthase, peroxisomal | acetyl-CoA + H2O + oxaloacetate -> citrate + coenzyme A + H+ | peroxisome | 2.3.3.16 | CIT2 | -
r_0675: L-allo-threonine aldolase | L-allothreonine -> acetaldehyde + L-glycine | cytoplasm | 4.1.2.48 | GLY1 | -
r_0687: L-hydroxyproline reductase (NADP) | 1-pyrroline-3-hydroxy-5-carboxylic acid + 2 H+ + NADPH -> L-proline + NADP(+) | cytoplasm | 1.5.1.2 | PRO3 | -
r_0693: L-threonine deaminase | L-threonine -> 2-oxobutanoate + ammonium | mitochondrion | 4.3.1.19 | ILV1 or CHA1 | -
r_0812: O-acetylhomoserine (thiol)-lyase | methanethiol + O-acetyl-L-homoserine -> acetate + H+ + L-methionine | cytoplasm | 2.5.1.47, 2.5.1.49 | MET17 | -
r_0813: O-acetylhomoserine (thiol)-lyase | hydrogen sulfide + O-acetyl-L-homoserine -> acetate + H+ + L-homocysteine | cytoplasm | 2.5.1.47, 2.5.1.49 | MET17 | -
r_0957: pyrroline-5-carboxylate reductase | 1-pyrroline-5-carboxylate + 2 H+ + NADPH -> L-proline + NADP(+) | cytoplasm | 1.5.1.2 | PRO3 | -
r_0982: ribose-5-phosphate isomerase | D-ribulose 5-phosphate <-> ribose-5-phosphate | cytoplasm | 5.3.1.6 | RKI1 | -
r_0916: phosphoribosylpyrophosphate synthetase | ATP + ribose-5-phosphate -> AMP + H+ + PRPP | cytoplasm | 2.7.6.1 | (PRS1 and PRS2) or (PRS1 and PRS3) or (PRS1 and PRS4) or (PRS2 and PRS5) or (PRS4 and PRS5) | -
r_0225: ATP phosphoribosyltransferase | ATP + PRPP -> 5-phosphoribosyl-ATP + diphosphate | cytoplasm | 2.4.2.17 | HIS1 | -
r_0910: phosphoribosyl-ATP pyrophosphatase | 5-phosphoribosyl-ATP + H2O -> 1-(5-phosphoribosyl)-5'-AMP + diphosphate + H+ | cytoplasm | 1.1.1.23, 3.5.4.19, 3.6.1.31 | HIS4 | -
r_0909: phosphoribosyl-AMP cyclohydrolase | 1-(5-phosphoribosyl)-5'-AMP + H2O -> 1-(5-phospho-D-ribosyl)-5-[(5-phospho-D-ribosylamino)methylideneamino]imidazole-4-carboxamide | cytoplasm | 1.1.1.23, 3.5.4.19, 3.6.1.31 | HIS4 | -
r_0007: 1-(5-phosphoribosyl)-5-[(5-phosphoribosylamino)methylideneamino)imidazole-4-carboxamide isomerase | 1-(5-phospho-D-ribosyl)-5-[(5-phospho-D-ribosylamino)methylideneamino]imidazole-4-carboxamide -> 5-[(5-phospho-1-deoxy-D-ribulos-1-ylamino)methylideneamino]-1-(5-phospho-D-ribosyl)imidazole-4-carboxamide | cytoplasm | 5.3.1.16 | HIS6 | -
r_0984: ribulose 5-phosphate 3-epimerase | D-ribulose 5-phosphate <-> D-xylulose 5-phosphate | cytoplasm | 5.1.3.1 | RPE1 | -
r_4042: raffinose invertase | raffinose -> D-fructose + melibiose | extracellular | 5.3.1.16 | HIS6 | -
r_0206: arginase | H2O + L-arginine -> ornithine + urea | cytoplasm | 3.5.3.1 | CAR1 | -
r_0816: ornithine carbamoyltransferase | carbamoyl phosphate + ornithine -> H+ + L-citrulline + phosphate | cytoplasm | 2.1.3.3 | ARG3 | -
r_0208: argininosuccinate synthase | ATP + L-aspartate + L-citrulline <-> (N(omega)-L-arginino)succinic acid + AMP + diphosphate + H+ | cytoplasm | 6.3.4.5 | ARG1 | -
r_0207: argininosuccinate lyase | (N(omega)-L-arginino)succinic acid <-> fumarate + L-arginine | cytoplasm | 4.3.2.1 | ARG4 | -

Genes: HIS6, ILV6, ILV2, YER152C, ARO8, BNA3, ARO3, LEU1, LEU4, LEU9, LYS4, CIT3, BAT2, BAT1, ARO1, ARO4, LEU2, THR4, MET6, ILV5, ARG56, ARG8, TRP4, TRP2, TRP3, CAR1, ARG4, ARG1, HOM3, AAT2, AAT1, HOM2, HIS1, ARO7, ARO2, ACO1, CIT1, CIT2, IRC7, STR3, CYS4, CYS3, STR2, MET17, MCY1, FBA1, ILV3, GPM1, ERR2, ENO1, ENO2, ERR3, ERR1, PRO1, GLT1, PRO2, GLN1, TDH3, TDH1, TDH2, SHM2, SHM1, HIS4, HIS2, HIS5, ACO2, LYS21, LYS20, LYS12, HOM6, THR1, HIS7, HIS3, IDH1, IDH2, IDP2, IDP3, ALT1, GLY1, LYS2, LYS5, PRO3, CHA1, ILV1, SAM2, SAM1, ARG2, ARG7, HSU1, YML082W, ARG3, PFK2, PFK1, SER3, SER33, PGK1, YOR283W, TRP1, PRS1, PRS2, PRS3, PRS4, PRS5, SER2, SER1, PHA2, PYC2, PYC1, CDC19, PYK2, RKI1, RPE1, LYS1, LYS9, NQM1, TAL1, TKL2, TKL1, TPI1, TRP5, SHB17, IDP1